Tyrosine metabolism - Jeotgalibaca ciconiae
KEGG pathway jeh00350
Organism: Jeotgalibaca ciconiae (Prokaryotes > Bacteria > Bacilli > Jeotgalibaca)
Projected from a reference pathway through KEGG orthologs, so not all of it need apply to this organism.
Class: Metabolism > Amino acid metabolism

Reactions:
L-Tyrosine <=> 3-(4-Hydroxyphenyl)pyruvate. L-Tyrosine + 2-Oxoglutarate <=> 3-(4-Hydroxyphenyl)pyruvate + L-Glutamate (R00734, EC 2.6.1.9). Catalysed by histidinol-phosphate aminotransferase: EJN90_08720.
Succinate semialdehyde => Succinate. Succinate semialdehyde + NAD+ + H2O <=> Succinate + NADH + H+ (R00713, EC 1.2.1.16). Catalysed by succinate-semialdehyde dehydrogenase / glutarate-semialdehyde dehydrogenase: EJN90_10535.
Succinate semialdehyde => Succinate. Succinate semialdehyde + NADP+ + H2O <=> Succinate + NADPH + H+ (R00714, EC 1.2.1.16, 1.2.1.79). Catalysed by succinate-semialdehyde dehydrogenase / glutarate-semialdehyde dehydrogenase: EJN90_10535.
3,4-Dihydroxyphenylethyleneglycol <=> 3,4-Dihydroxymandelaldehyde. 3,4-Dihydroxyphenylethyleneglycol + NAD+ <=> 3,4-Dihydroxymandelaldehyde + NADH + H+ (R04880, EC 1.1.1.1). Catalysed by S-(hydroxymethyl)glutathione dehydrogenase / alcohol dehydrogenase: EJN90_04755; acetaldehyde dehydrogenase / alcohol dehydrogenase: EJN90_11670.
